Organism: Populus trichocarpa
Source: MapMan bin assignment (PLAZA 5.0)

Genes assigned to this bin (1):
- LOC18097790 (uncharacterized LOC18097790)

MapMan bin: RNA processing > RNA modification > N6-threonylcarbamoylation > KEOPS/EKC threonylcarbamoyl-AMP synthase complex > component CGI121
Identifier: 16.5.2.2.3
Parent bin: RNA processing > RNA modification > N6-threonylcarbamoylation > KEOPS/EKC threonylcarbamoyl-AMP synthase complex
